Arginine and proline metabolism in Mycolicibacterium sp.
Subsystem of Mycolicibacterium sp. 46.1-1 (Dengtongchu/Genome-metabolic-model), a genome-scale metabolic model of Mycolicibacterium sp.. It holds 44 reactions and 45 genes.
The model file names no subsystems; reactions are grouped by the subsystem or pathway that their identifiers have in BiGG, VMH, KEGG or MetaCyc, so a group may be only a fragment of its pathway.

1. Acetylornithine deacetylase, EC 3.5.1.14, 3.5.1.16
   N2-Acetyl-L-ornithine + H2O → Acetate + Ornithine  (cytosol)
   Genes: NODE_4_length_441011_cov_45_197892_143 or NODE_6_length_326957_cov_53_616482_129 or NODE_7_length_251839_cov_47_709001_252
   Rhea 15941, 15942; KEGG R00669; MetaNetX MNXR95377

2. Ornithine carbamoyltransferase, EC 2.1.3.3
   Carbamoyl phosphate + Ornithine ⇌ L-Citrulline + H+ + Phosphate  (cytosol)
   Genes: NODE_27_length_75967_cov_47_021010_57
   Rhea 19513, 19514; KEGG R01398; MetaNetX MNXR102137

3. Argininosuccinate synthase, EC 6.3.4.5
   L-Aspartate + ATP + L-Citrulline → AMP + N(omega)-(L-Arginino)succinate + H+ + Diphosphate  (cytosol)
   Genes: NODE_27_length_75967_cov_47_021010_59
   Rhea 10932, 10933; KEGG R01954; MetaNetX MNXR138060

4. Argininosuccinate lyase, EC 4.3.2.1
   N(omega)-(L-Arginino)succinate ⇌ L-Arginine + Fumarate  (cytosol)
   Genes: NODE_27_length_75967_cov_47_021010_60
   Rhea 24020, 24021; KEGG R01086; MetaNetX MNXR138059

5. Arginine decarboxylase, EC 4.1.1.19
   L-Arginine + H+ → Agmatine + CO2  (cytosol)
   Genes: NODE_12_length_165407_cov_61_332797_67 or NODE_1_length_707657_cov_58_370032_29
   Rhea 17641, 17642; KEGG R00566; MetaNetX MNXR95940

6. Agmatinase, EC 3.5.3.11
   Agmatine + H2O → Putrescine + Urea  (cytosol)
   Genes: NODE_2_length_509190_cov_56_511901_243
   Rhea 13929, 13930; KEGG R01157; MetaNetX MNXR95554

7. Putrescine acetyltransferase, EC 2.3.1.57
   Acetyl-CoA + Putrescine → N Acetylputrescine + CoA + H+  (cytosol)
   Genes: NODE_8_length_212006_cov_52_050300_147
   Rhea 25181, 25182; KEGG R01154; MetaNetX MNXR103335

8. N acetylputrescine oxygen oxireductase  deaminating, EC 1.4.3.4
   N Acetylputrescine + H2O + O2 → Hydrogen peroxide + N4 Acetylaminobutanal + Ammonium  (cytosol)
   Genes: NODE_8_length_212006_cov_52_050300_72
   KEGG R04025; MetaNetX MNXR95900

9. N4 AcetylaminobutanalNAD oxidoreductase, EC 1.2.1.3
   H2O + N4 Acetylaminobutanal + NAD+ → 4 Acetamidobutanoate + 2 H+ + NADH  (cytosol)
   Genes: NODE_27_length_75967_cov_47_021010_19 or NODE_6_length_326957_cov_53_616482_315
   Rhea 31231, 31232; KEGG R05050; MetaNetX MNXR101805

10. Putrescine Transaminase, EC 2.6.1.29, 2.6.1.82
   2-Oxoglutarate + Putrescine → 4-Aminobutanal + L-Glutamate  (cytosol)
   Genes: NODE_12_length_165407_cov_61_332797_112 or NODE_44_length_27934_cov_50_125166_6
   Rhea 23816, 23817; KEGG R01155; MetaNetX MNXR103337

11. Aminobutyraldehyde dehydrogenase, EC 1.2.1.-, 1.2.1.19, 1.2.1.3
   4-Aminobutanal + H2O + NAD+ → 4-Aminobutanoate + 2 H+ + NADH  (cytosol)
   Genes: NODE_18_length_117558_cov_53_067939_13 or NODE_1_length_707657_cov_58_370032_246 or NODE_1_length_707657_cov_58_370032_663 or NODE_27_length_75967_cov_47_021010_19 or NODE_4_length_441011_cov_45_197892_394 or NODE_6_length_326957_cov_53_616482_315
   Rhea 19105, 19106; KEGG R02549; MetaNetX MNXR95191

12. 4-aminobutyrate transaminase, EC 2.6.1.19
   4-Aminobutanoate + 2-Oxoglutarate → L-Glutamate + Succinic semialdehyde  (cytosol)
   Genes: NODE_12_length_165407_cov_61_332797_65 or NODE_3_length_455574_cov_64_963465_288 or NODE_4_length_441011_cov_45_197892_393
   Rhea 23352, 23353; KEGG R01648; MetaNetX MNXR95186

13. N-acetylglutamate synthase, EC 2.3.1.1
   Acetyl-CoA + L-Glutamate → N-Acetyl-L-glutamate + CoA + H+  (cytosol)
   Genes: NODE_7_length_251839_cov_47_709001_130
   Rhea 24292, 24293; KEGG R00259; MetaNetX MNXR95259

14. Acetylglutamate kinase, EC 2.7.2.8
   N-Acetyl-L-glutamate + ATP → N-Acetyl-L-glutamyl 5-phosphate + ADP  (cytosol)
   Genes: NODE_27_length_75967_cov_47_021010_55
   Rhea 14629, 14630; KEGG R02649; MetaNetX MNXR95256

15. N-acetyl-g-glutamyl-phosphate reductase, EC 1.2.1.38
   N-Acetyl-L-glutamate 5-semialdehyde + NADP+ + Phosphate ⇌ N-Acetyl-L-glutamyl 5-phosphate + H+ + NADPH  (cytosol)
   Genes: NODE_27_length_75967_cov_47_021010_53
   Rhea 21588, 21589; KEGG R03443; MetaNetX MNXR95530

16. Acetylornithine transaminase, EC 2.6.1.11
   N2-Acetyl-L-ornithine + 2-Oxoglutarate ⇌ N-Acetyl-L-glutamate 5-semialdehyde + L-Glutamate  (cytosol)
   Genes: NODE_27_length_75967_cov_47_021010_56
   Rhea 18049, 18050; KEGG R02283; MetaNetX MNXR95388

17. Glutamate 5-kinase, EC 2.7.2.11
   ATP + L-Glutamate → ADP + L-Glutamate 5-phosphate  (cytosol)
   Genes: NODE_5_length_384116_cov_53_306929_83
   Rhea 14877, 14878; KEGG R00239; MetaNetX MNXR100277

18. Glutamate-5-semialdehyde dehydrogenase, EC 1.2.1.41
   L-Glutamate 5-phosphate + H+ + NADPH → L-Glutamate 5-semialdehyde + NADP+ + Phosphate  (cytosol)
   Genes: NODE_5_length_384116_cov_53_306929_75
   Rhea 19541, 19542; KEGG R03313; MetaNetX MNXR99896

19. Ornithine transaminase, EC 2.6.1.13
   2-Oxoglutarate + Ornithine ⇌ L-Glutamate 5-semialdehyde + L-Glutamate  (cytosol)
   Genes: NODE_2_length_509190_cov_56_511901_373
   Rhea 25160, 25161; KEGG R00667; MetaNetX MNXR102220

20. Glutamate 5 semialdehyde dehydrogenase, EC 1.2.1.41
   L-Glutamate 5-phosphate + H+ + NADH → L-Glutamate 5-semialdehyde + NAD+ + Phosphate  (cytosol)
   Genes: NODE_5_length_384116_cov_53_306929_75
   MetaNetX MNXR99898

21. Succinate-semialdehyde dehydrogenase (NAD), EC 1.2.1.16, 1.2.1.24
   H2O + NAD+ + Succinic semialdehyde → 2 H+ + NADH + Succinate  (cytosol)
   Genes: NODE_1_length_707657_cov_58_370032_145 or NODE_1_length_707657_cov_58_370032_656 or NODE_50_length_19191_cov_46_471506_15 or NODE_6_length_326957_cov_53_616482_149 or (NODE_1_length_707657_cov_58_370032_574 and NODE_50_length_19191_cov_46_471506_15)
   Rhea 13217, 13218; KEGG R00713; MetaNetX MNXR104540

22. Succinate-semialdehyde dehydrogenase (NADP), EC 1.2.1.16, 1.2.1.79
   H2O + NADP+ + Succinic semialdehyde → 2 H+ + NADPH + Succinate  (cytosol)
   Genes: NODE_18_length_117558_cov_53_067939_13 or NODE_1_length_707657_cov_58_370032_145 or NODE_1_length_707657_cov_58_370032_167 or NODE_1_length_707657_cov_58_370032_574 or NODE_1_length_707657_cov_58_370032_656 or NODE_50_length_19191_cov_46_471506_15 or NODE_6_length_326957_cov_53_616482_149
   Rhea 13213, 13214; KEGG R00714; MetaNetX MNXR104541

23. Spermidine synthase, EC 2.5.1.16
   S-Adenosylmethioninamine + Putrescine → 5-Methylthioadenosine + H+ + Spermidine  (cytosol)
   Rhea 12721, 12722; KEGG R01920; MetaNetX MNXR95860

24. Methylthioadenosine nucleosidase, EC 3.2.2.16, 3.2.2.9
   5-Methylthioadenosine + H2O → 5-Methylthio-D-ribose + Adenine  (cytosol)
   Genes: NODE_10_length_189816_cov_58_594095_186
   Rhea 13617, 13618; KEGG R01401; MetaNetX MNXR101744

25. 5-methylthioribose kinase, EC 2.7.1.100
   5-Methylthio-D-ribose + ATP → 5-Methylthio-5-deoxy-D-ribose 1-phosphate + ADP + H+  (cytosol)
   Rhea 22312, 22313; KEGG R04143; MetaNetX MNXR101760

26. 5-methylthioribose-1-phosphate isomerase, EC 5.3.1.23
   5-Methylthio-5-deoxy-D-ribose 1-phosphate ⇌ 5-Methylthio-5-deoxy-D-ribulose 1-phosphate  (cytosol)
   Rhea 19989, 19990; KEGG R04420; MetaNetX MNXR101759

27. 5-Methylthio-5-deoxy-D-ribulose 1-phosphate dehydratase, EC 4.2.1.109
   5-Methylthio-5-deoxy-D-ribulose 1-phosphate → 2,3-diketo-5-methylthio-1-phosphopentane + H2O  (cytosol)
   Rhea 15549, 15550; KEGG R07392; MetaNetX MNXR125830

28. 5  methylthioadenosine phosphorylase, EC 2.4.2.28
   5-Methylthioadenosine + Phosphate → 5-Methylthio-5-deoxy-D-ribose 1-phosphate + Adenine  (cytosol)
   Genes: NODE_2_length_509190_cov_56_511901_218
   Rhea 11852, 11853; KEGG R01402; MetaNetX MNXR101745

29. L Arginine pyruvate transaminase, EC 2.6.1.84
   L-Arginine + Pyruvate ⇌ 2-Oxoarginine + L-Alanine  (cytosol)
   Rhea 13833, 13834; KEGG R08197; MetaNetX MNXR96038

30. Oxoarginine decarboxylase, EC 4.1.1.75
   2-Oxoarginine + H+ → CO2 + 4-Guanidinobutanal  (cytosol)
   Genes: NODE_1_length_707657_cov_58_370032_175
   Rhea 11340, 11341; KEGG R03178; MetaNetX MNXR102132

31. 4 Guanidinobutanoate, EC 1.2.1.54
   4-Guanidinobutanal + H2O + NAD+ → 4 Guanidinobutanoate + 2 H+ + NADH  (cytosol)
   Rhea 14381, 14382; KEGG R03177; MetaNetX MNXR100083

32. 4-Guanidinobutanoate amidinohydrolase, EC 3.5.3.7
   4 Guanidinobutanoate + H2O → 4-Aminobutanoate + Urea  (cytosol)
   Genes: NODE_27_length_75967_cov_47_021010_23
   Rhea 19501, 19502; KEGG R01990; MetaNetX MNXR100467

33. Ornithine Decarboxylase, EC 4.1.1.17
   H+ + Ornithine → CO2 + Putrescine  (cytosol)
   Genes: NODE_12_length_165407_cov_61_332797_67 or NODE_1_length_707657_cov_58_370032_29
   Rhea 22964, 22965; KEGG R00670; MetaNetX MNXR102209

34. Adenosylmethionine decarboxylase, EC 4.1.1.50
   S-Adenosyl-L-methionine + H+ → S-Adenosylmethioninamine + CO2  (cytosol)
   Rhea 15981, 15982; KEGG R00178; MetaNetX MNXR95455

35. Aminopeptidase (pro-gly)
   H2O + L-Prolinylglycine → Glycine + L-Proline  (cytosol)
   Genes: NODE_26_length_80000_cov_48_338644_20
   Rhea 28799, 28800; MetaNetX MNXR95829

36. Proline dehydrogenase, EC 1.5.-.-, 1.5.99.8
   FAD + L-Proline → 1-Pyrroline-5-carboxylate + FADH2 + H+  (cytosol)
   Genes: NODE_13_length_147636_cov_53_108725_65
   Rhea 26124, 26125; KEGG R10507; MetaNetX MNXR103187

37. 1-pyrroline-5-carboxylate dehydrogenase, EC 1.2.1.88, 1.5.1.12
   1-Pyrroline-5-carboxylate + 2 H2O + NAD+ → L-Glutamate + H+ + NADH  (cytosol)
   Genes: NODE_13_length_147636_cov_53_108725_65
   Rhea 16417, 16418; KEGG R00707; MetaNetX MNXR102301

38. Pyrroline-5-carboxylate reductase, EC 1.5.1.2
   1-Pyrroline-5-carboxylate + 2 H+ + NADPH → NADP+ + L-Proline  (cytosol)
   Genes: NODE_2_length_509190_cov_56_511901_177
   Rhea 14109, 14110; KEGG R01251; MetaNetX MNXR102302

39. PROR
   L-Proline ⇌ D-Proline + H+  (cytosol)
   Genes: NODE_13_length_147636_cov_53_108725_10

40. Pyrroline-5-carboxylate reductase(nadh), EC 1.5.1.2, 1.5.99.8
   1-Pyrroline-5-carboxylate + 2 H+ + NADH → NAD+ + L-Proline  (cytosol)
   Genes: NODE_2_length_509190_cov_56_511901_177
   Rhea 14105, 14106; KEGG R01248; MetaNetX MNXR102303

41. Carbamoyl-phosphate synthase (glutamine-hydrolysing), EC 6.3.5.5
   2 ATP + L-Glutamine + H2O + Bicarbonate → 2 ADP + Carbamoyl phosphate + L-Glutamate + 2 H+ + Phosphate  (cytosol)
   Genes: NODE_4_length_441011_cov_45_197892_327 and NODE_4_length_441011_cov_45_197892_328
   Rhea 18633, 18634; KEGG R00575; MetaNetX MNXR96485

42. L hydroxyproline reductase  NADP, EC 1.5.1.12, 1.5.1.2
   L 1 Pyrroline 3 hydroxy 5 carboxylate + 2 H+ + NADPH ⇌ Trans 4 Hydroxy L proline + NADP+  (cytosol)
   KEGG R03293; MetaNetX MNXR100699

43. Trans-4-Hydroxy-L-proline:NAD+ 5-oxidoreductase Arginine and proline metabolism EC:1.5.1.2, EC 1.5.1.12
   Trans 4 Hydroxy L proline + NAD+ ⇌ L 1 Pyrroline 3 hydroxy 5 carboxylate + 2 H+ + NADH  (cytosol)
   Genes: NODE_13_length_147636_cov_53_108725_65
   KEGG R03291; MetaNetX MNXR100698

44. L-1-pyrroline-3-hydroxy-5-carboxylate dehydrogenase, EC 1.2.1.88, 1.5.1.12
   L 1 Pyrroline 3 hydroxy 5 carboxylate + 2 H2O + NAD+ → L erythro 4 Hydroxyglutamate + H+ + NADH  (cytosol)
   Genes: NODE_13_length_147636_cov_53_108725_65
   Rhea 31155, 31156; KEGG R04444; MetaNetX MNXR102616